L-lysine biosynthesis via DAP pathway in Dissulfuribacter thermophilus

Class: Amino-acid biosynthesis. Proteins placed by automatic annotation (unreviewed entries).

Sub-pathway: (S)-tetrahydrodipicolinate from L-aspartate
Step 1 of 4: aspartate kinase (EC 2.7.2.4). Genes: DBT_0037 (A0A1B9F8I5)
  L-aspartate + ATP = 4-phospho-L-aspartate + ADP [RHEA:23776]
Step 2 of 4: aspartate-semialdehyde dehydrogenase (EC 1.2.1.11). Genes: asd (DBT_1585, A0A1B9F567)
  L-aspartate 4-semialdehyde + phosphate + NADP(+) = 4-phospho-L-aspartate + NADPH + H(+) [RHEA:24284]
Step 3 of 4: 4-hydroxy-tetrahydrodipicolinate synthase (EC 4.3.3.7). Genes: dapA (DBT_0049, A0A1B9F8K1)
  L-aspartate 4-semialdehyde + pyruvate = (2S,4S)-4-hydroxy-2,3,4,5-tetrahydrodipicolinate + H2O + H(+) [RHEA:34171]
Step 4 of 4: 4-hydroxy-tetrahydrodipicolinate reductase (EC 1.17.1.8). Genes: dapB (DBT_0048, A0A1B9F8Y2)
  (S)-2,3,4,5-tetrahydrodipicolinate + NADP(+) + H2O = (2S,4S)-4-hydroxy-2,3,4,5-tetrahydrodipicolinate + NADPH + H(+) [RHEA:35331]
  (S)-2,3,4,5-tetrahydrodipicolinate + NAD(+) + H2O = (2S,4S)-4-hydroxy-2,3,4,5-tetrahydrodipicolinate + NADH + H(+) [RHEA:35323]

Sub-pathway: DL-2,6-diaminopimelate from LL-2,6-diaminopimelate
Step 1 of 1: diaminopimelate epimerase (EC 5.1.1.7). Genes: dapF (DBT_0050, A0A1B9F8M8)
  (2S,6S)-2,6-diaminopimelate = meso-2,6-diaminopimelate [RHEA:15393]

Sub-pathway: L-lysine from DL-2,6-diaminopimelate
Step 1 of 1: diaminopimelate decarboxylase (EC 4.1.1.20). Genes: lysA (DBT_0051, A0A1B9F8Q3)
  meso-2,6-diaminopimelate + H(+) = L-lysine + CO2 [RHEA:15101]
